L-homocysteine biosynthesis in Falsigemmobacter faecalis

Class: Amino-acid biosynthesis. Proteins placed by automatic annotation (unreviewed entries).

Sub-pathway: L-homocysteine from S-adenosyl-L-homocysteine
Step 1 of 1: adenosylhomocysteinase (EC 3.13.2.1). Genes: ahcY (EG244_02745, A0A3P3DUQ6)
  S-adenosyl-L-homocysteine + H2O = L-homocysteine + adenosine [RHEA:21708]
